Organism: Arenibacter palladensis. Proteins placed by automatic annotation (unreviewed entries).

Sub-pathway: L-cysteine from L-serine
Step 2 of 2: cysteine synthase (EC 2.5.1.47). Genes: SAMN03080594_102551 (A0A1M4YS99)
  O-acetyl-L-serine + hydrogen sulfide = L-cysteine + acetate [RHEA:14829]

Pathway: L-cysteine biosynthesis (amino-acid biosynthesis) in Arenibacter palladensis.
